A KEGG organism pathway
Organism: Pseudomonas hygromyciniae (Prokaryotes > Bacteria > other Gammaproteobacteria > Pseudomonas)
Derived from the reference map by orthology, which does not show that the pathway is active here.
Only part of this genome's gene assignments is listed here.

## Reaction sequence 1
1) Choline => Betaine aldehyde. Choline + Acceptor <=> Betaine aldehyde + Reduced acceptor (R01025, EC 1.1.99.1). Catalysed by choline dehydrogenase: betA (JTY93_25190).
2) Betaine aldehyde => Betaine. Betaine aldehyde + NAD+ + H2O <=> Betaine + NADH + 2 H+ (R02565, EC 1.2.1.8). Catalysed by betaine-aldehyde dehydrogenase: betB (JTY93_25185). Alternatively: Betaine aldehyde + NADP+ + H2O <=> Betaine + NADPH + 2 H+ (R02566, EC 1.2.1.8). Catalysed by betaine-aldehyde dehydrogenase: betB.

## Further reactions
* Tetrahydrofolate <=> 5,10-Methylenetetrahydrofolate. 5,10-Methylenetetrahydrofolate + Glycine + H2O <=> Tetrahydrofolate + L-Serine (R00945, EC 2.1.2.1). Catalysed by glycine hydroxymethyltransferase: JTY93_22840.
* 5-Methyltetrahydrofolate <=> Tetrahydrofolate. 5-Methyltetrahydrofolate + L-Homocysteine <=> Tetrahydrofolate + L-Methionine (R00946, EC 2.1.1.13). Catalysed by 5-methyltetrahydrofolate--homocysteine methyltransferase: metH (JTY93_13885).
* Tetrahydrofolate <=> 5,10-Methylenetetrahydrofolate. [Protein]-S8-aminomethyldihydrolipoyllysine + Tetrahydrofolate <=> Dihydrolipoylprotein + 5,10-Methylenetetrahydrofolate + Ammonia (R04125, EC 2.1.2.10). Catalysed by glycine cleavage system T protein (aminomethyltransferase): gcvT (JTY93_20285), gcvT (JTY93_26115).
* Dihydrofolate <=> Tetrahydrofolate. Tetrahydrofolate + NAD+ <=> Dihydrofolate + NADH + H+ (R00936, EC 1.5.1.3). Catalysed by dihydromonapterin reductase / dihydrofolate reductase: folM (JTY93_04555).
* Dihydrofolate <=> Tetrahydrofolate. Tetrahydrofolate + NADP+ <=> Dihydrofolate + NADPH + H+ (R00939, EC 1.5.1.3). Catalysed by dihydromonapterin reductase / dihydrofolate reductase: folM.
* 5,10-Methylenetetrahydrofolate => 5-Methyltetrahydrofolate. 5-Methyltetrahydrofolate + NAD+ <=> 5,10-Methylenetetrahydrofolate + NADH + H+ (R07168, EC 1.5.1.54). Catalysed by methylenetetrahydrofolate reductase (NADH): metF (JTY93_25370).
* 5,10-Methenyltetrahydrofolate => Folinic acid. Folinic acid <=> 5,10-Methenyltetrahydrofolate + H2O (R02300, EC 2.1.2.10). Catalysed by glycine cleavage system T protein (aminomethyltransferase): gcvT.
* 5,10-Methenyltetrahydrofolate => Tetrahydrofolate. 5'-Phosphoribosylglycinamide + 5,10-Methenyltetrahydrofolate + H2O <=> 5'-Phosphoribosyl-N-formylglycinamide + Tetrahydrofolate (R04326, EC 2.1.2.2). Catalysed by phosphoribosylglycinamide formyltransferase 1: purN (JTY93_07250).
* 10-Formyltetrahydrofolate => Tetrahydrofolate. 10-Formyltetrahydrofolate + H2O <=> Formate + Tetrahydrofolate (R00944, EC 3.5.1.10). Catalysed by formyltetrahydrofolate deformylase: purU (JTY93_20505), purU (JTY93_25015).
* 10-Formyltetrahydrofolate <=> Tetrahydrofolate. 10-Formyltetrahydrofolate + 5'-Phosphoribosylglycinamide <=> Tetrahydrofolate + 5'-Phosphoribosyl-N-formylglycinamide (R04325, EC 2.1.2.2). Catalysed by phosphoribosylglycinamide formyltransferase 1: purN.
* 10-Formyltetrahydrofolate <=> Tetrahydrofolate. 10-Formyltetrahydrofolate + 1-(5'-Phosphoribosyl)-5-amino-4-imidazolecarboxamide <=> Tetrahydrofolate + 1-(5'-Phosphoribosyl)-5-formamido-4-imidazolecarboxamide (R04560, EC 2.1.2.3). Catalysed by phosphoribosylaminoimidazolecarboxamide formyltransferase / IMP cyclohydrolase: purH (JTY93_02860).

## Other genes on the map
* gcvP (JTY93_20275): glycine cleavage system P protein (glycine dehydrogenase) [K00281; EC 1.4.4.2]
* lpdA (JTY93_08000): dihydrolipoyl dehydrogenase [K00382; EC 1.8.1.4]
* lpdA (JTY93_16445): dihydrolipoyl dehydrogenase [K00382; EC 1.8.1.4]
* gcvH (JTY93_20270): glycine cleavage system H protein [K02437]
* gcvH (JTY93_26110): glycine cleavage system H protein [K02437]

The pathway described above: One carbon pool by folate - Pseudomonas hygromyciniae
KEGG pathway phyg00670
Class: Metabolism > Metabolism of cofactors and vitamins

## Modules complete in this genome
* Betaine biosynthesis, choline => betaine (M00555)
* Glycine cleavage system (M00621)
